Glycine, serine and threonine metabolism in unclassified Oscillibacter (metagenomic species pangenome msp_1238)
Subsystem of Gut microbiome atlas model msp_1238, a genome-scale metabolic model of unclassified Oscillibacter (metagenomic species pangenome msp_1238). It holds 17 reactions.
The model file names no subsystems; reactions are grouped by the subsystem or pathway that their identifiers have in BiGG, VMH, KEGG or MetaCyc, so a group may be only a fragment of its pathway.

1. ATP:L-aspartate 4-phosphotransferase, EC 2.7.2.4
   ATP + L-Aspartate + H+ ⇌ ADP + 4-Phospho-L-aspartate  (cytosol)

2. L-Aspartate-4-semialdehyde:NADP+ oxidoreductase (phosphorylating), EC 1.2.1.11
   NADP + Phosphate + L-Aspartate4-semialdehyde ⇌ NADPH + 4-Phospho-L-aspartate  (cytosol)

3. Sarcosine:oxygen oxidoreductase (demethylating), EC 1.5.3.1
   H2O + O2 + Sarcosine → H2O2 + Glycine + Formaldehyde  (cytosol)

4. Glycine:2-oxoglutarate aminotransferase, EC 2.6.1.4
   2-Oxoglutarate + Glycine ⇌ L-Glutamate + Glyoxalate  (cytosol)

5. 3-Phosphoserine:2-oxoglutarate aminotransferase, EC 2.6.1.52
   2-Oxoglutarate + phosphoserine ⇌ L-Glutamate + 3-Phosphonooxypyruvate  (cytosol)

6. 3-Phospho-D-glycerate:NAD+ 2-oxidoreductase, EC 1.1.1.95
   NADH + H+ + 3-Phosphonooxypyruvate → NAD + 3-Phosphoglycerate  (cytosol)

7. 5,10-Methylenetetrahydrofolate:glycine hydroxymethyltransferase, EC 2.1.2.1
   H2O + Glycine + 5-10-Methylenetetrahydrofolate ⇌ L-Serine + Tetrahydrofolate  (cytosol)

8. L-serine ammonia-lyase, EC 4.2.1.13, 4.3.1.15, 4.3.1.17, 4.3.1.19
   L-Serine → NH3 + Pyruvate  (cytosol)

9. L-Serine hydro-lyase (adding indoleglycerol-phosphate), EC 4.2.1.20
   L-Serine + Indoleglycerol phosphate → H2O + L-Tryptophan + Glyceraldehyde3-phosphate  (cytosol)

10. CDPdiacylglycerol:L-serine 3-O-phosphatidyltransferase, EC 2.7.8.8
   L-Serine + CDP-diacylglycerol → CMP + H+ + ps_BS  (cytosol)

11. L-Cystathionine Lysteine-lyase (deaminating), EC 4.4.1.1
   H2O + Cystathionine ⇌ NH3 + L-Cysteine + 2-Oxobutyrate  (cytosol)

12. D-Glycerate:NADP+ 2-oxidoreductase, EC 1.1.1.26, 1.1.1.29, 1.1.1.81
   NADH + H+ + Hydroxypyruvate → NAD + Glycerate  (cytosol)

13. D-Glycerate:NADP+ 2-oxidoreductase, EC 1.1.1.79, 1.1.1.81
   NADPH + H+ + Hydroxypyruvate → NADP + Glycerate  (cytosol)

14. L-Threonine:NAD+ oxidoreductase, EC 1.1.1.103
   NADH + H+ + L-2-Amino-acetoacetate → NAD + L-Threonine  (cytosol)

15. L-threonine ammonia-lyase, EC 4.3.1.19
   L-Threonine → NH3 + 2-Oxobutyrate  (cytosol)

16. O-Phospho-L-homoserine phospho-lyase (adding water), EC 4.2.3.1, 4.2.99.2
   H2O + O-Phospho-L-homoserine → Phosphate + H+ + L-Threonine  (cytosol)

17. dihydrolipoylprotein:NAD+ oxidoreductase, EC 1.8.1.4
   NAD + Dihydrolipolprotein ⇌ NADH + H+ + Lipoylprotein  (cytosol)